# Pantothenate and CoA biosynthesis - Lysobacter enzymogenes M497-1
KEGG pathway lem00770
Organism: Lysobacter enzymogenes M497-1 (Prokaryotes > Bacteria > other Gammaproteobacteria > Lysobacter)
Derived from the reference map by orthology, which does not show that the pathway is active here.
Class: Metabolism > Metabolism of cofactors and vitamins

Coenzyme A biosynthesis, pantothenate => CoA (module M00120, complete in this genome):
1. Pantothenate => D-4'-Phosphopantothenate. ATP + Pantothenate <=> ADP + D-4'-Phosphopantothenate (R03018, EC 2.7.1.33). Catalysed by type III pantothenate kinase: LEN_0883.
2. D-4'-Phosphopantothenate => (R)-4'-Phosphopantothenoyl-L-cysteine. CTP + D-4'-Phosphopantothenate + L-Cysteine <=> CMP + Diphosphate + (R)-4'-Phosphopantothenoyl-L-cysteine (R04231, EC 6.3.2.5). Catalysed by phosphopantothenoylcysteine decarboxylase / phosphopantothenate---cysteine ligase: LEN_4690.
3. (R)-4'-Phosphopantothenoyl-L-cysteine => Pantetheine 4'-phosphate. (R)-4'-Phosphopantothenoyl-L-cysteine <=> Pantetheine 4'-phosphate + CO2 (R03269, EC 4.1.1.36). Catalysed by phosphopantothenoylcysteine decarboxylase / phosphopantothenate---cysteine ligase: LEN_4690.
4. Pantetheine 4'-phosphate <=> Dephospho-CoA. ATP + Pantetheine 4'-phosphate <=> Diphosphate + Dephospho-CoA (R03035, EC 2.7.7.3). Catalysed by pantetheine-phosphate adenylyltransferase: coaD (LEN_1605).
5. Dephospho-CoA => CoA. ATP + Dephospho-CoA <=> ADP + CoA (R00130, EC 2.7.1.24). Catalysed by dephospho-CoA kinase: coaE (LEN_1074).

Pantothenate biosynthesis, valine/L-aspartate => pantothenate (module M00119, partly present):
1. L-Valine <=> 3-Methyl-2-oxobutanoic acid. L-Valine + 2-Oxoglutarate <=> 3-Methyl-2-oxobutanoic acid + L-Glutamate (R01214, EC 2.6.1.42). Catalysed by branched-chain amino acid aminotransferase: LEN_3886, ilvE (LEN_4126).
2. 3-Methyl-2-oxobutanoic acid => 2-Dehydropantoate. 5,10-Methylenetetrahydrofolate + 3-Methyl-2-oxobutanoic acid + H2O <=> Tetrahydrofolate + 2-Dehydropantoate (R01226, EC 2.1.2.11). Catalysed by 3-methyl-2-oxobutanoate hydroxymethyltransferase: panB (LEN_1882).
3. 2-Dehydropantoate <=> (R)-Pantoate. Reaction R02472. No gene is listed for this step.
4. New starting compound: L-Aspartate => beta-Alanine. L-Aspartate <=> beta-Alanine + CO2 (R00489, EC 4.1.1.11). Catalysed by aspartate 1-decarboxylase: panD (LEN_1884).
5. (R)-Pantoate + beta-Alanine => Pantothenate. ATP + (R)-Pantoate + beta-Alanine <=> AMP + Diphosphate + Pantothenate (R02473, EC 6.3.2.1). Catalysed by pantoate--beta-alanine ligase: panC (LEN_1883).

Further reactions:
- Pantetheine 4'-phosphate <=> Dephospho-CoA. Dephospho-CoA + H2O <=> Pantetheine 4'-phosphate + AMP (R03036, EC 3.6.1.9). Catalysed by nucleoside triphosphate diphosphatase: mazG (LEN_1215).
- CoA + Apo-[acyl-carrier protein] => Acyl-carrier protein + Adenosine 3',5'-bisphosphate. CoA + Apo-[acyl-carrier protein] <=> Adenosine 3',5'-bisphosphate + Acyl-carrier protein (R01625, EC 2.7.8.7, 2.7.8.-). Catalysed by enterobactin synthetase component D / holo-[acyl-carrier protein] synthase: entD (LEN_0188); 4'-phosphopantetheinyl transferase: LEN_2584, pptA (LEN_4770).
- Pyruvate => (S)-2-Acetolactate. (S)-2-Acetolactate + CO2 <=> 2 Pyruvate (R00226, EC 2.2.1.6). Catalysed by acetolactate synthase I/II/III large subunit: LEN_3232, ilvB (LEN_4124); acetolactate synthase II small subunit: LEN_4125.
- (S)-2-Acetolactate => (R)-2,3-Dihydroxy-3-methylbutanoate. (R)-2,3-Dihydroxy-3-methylbutanoate + NADP+ <=> (S)-2-Acetolactate + NADPH + H+ (R04439, EC 1.1.1.86). Catalysed by ketol-acid reductoisomerase: ilvC (LEN_4123).
- (R)-2,3-Dihydroxy-3-methylbutanoate => 3-Methyl-2-oxobutanoic acid. (R)-2,3-Dihydroxy-3-methylbutanoate <=> 3-Methyl-2-oxobutanoic acid + H2O (R04441, EC 4.2.1.9). Catalysed by dihydroxy-acid dehydratase: ilvD (LEN_4122).
- Pantetheine => Pantetheine 4'-phosphate. ATP + Pantetheine <=> ADP + Pantetheine 4'-phosphate (R02971, EC 2.7.1.33). Catalysed by type III pantothenate kinase: LEN_0883.
- N-((R)-Pantothenoyl)-L-cysteine => (R)-4'-Phosphopantothenoyl-L-cysteine. ATP + N-((R)-Pantothenoyl)-L-cysteine <=> ADP + (R)-4'-Phosphopantothenoyl-L-cysteine (R04391, EC 2.7.1.33). Catalysed by type III pantothenate kinase: LEN_0883.

Modules complete in this genome:
- Valine/isoleucine biosynthesis, pyruvate => valine / 2-oxobutanoate => isoleucine (M00019)
- Coenzyme A biosynthesis, pantothenate => CoA (M00120)
